One subsystem of 1816684.3 (emmamglass/ProbioticsAndWomensHealth), a genome-scale metabolic model of Corynebacterium pacaense: 13 reactions and 18 genes.
The model file names no subsystems; reactions are grouped by the subsystem or pathway that their identifiers have in BiGG, VMH, KEGG or MetaCyc, so a group may be only a fragment of its pathway.
The model names genes by KEGG entries, such as cef:CE2231. These are probably homologs, not this organism's own genes.

1. Malate Synthase, EC 2.3.3.9, 4.1.3.2
   Acetyl-CoA + Glyoxalate + H2O => CoA + L-Malate + H+  (cytosol)
   Genes: cef:CE2231

2. (S)-Malate:(acceptor) oxidoreductase, EC 1.1.5.4
   FAD + L-Malate <=> Oxaloacetate + FADH2  (cytosol)
   Genes: cef:CE1894

3. Phosphoenolpyruvate Carboxylase, EC 4.1.1.31
   H2O + CO2 + Phosphoenolpyruvate <=> Phosphate + Oxaloacetate + H+  (cytosol)
   Genes: cgt:cgR_1633

4. 'malic' enzyme, EC 1.1.1.38, 1.1.1.39
   NAD + L-Malate <=> NADH + CO2 + Pyruvate  (cytosol)
   Genes: cyi:CBM981_0512

5. NTP:pyruvate O2-phosphotransferase, EC 2.7.1.40
   NTP + Pyruvate <=> NDP + Phosphoenolpyruvate + H+  (cytosol)
   Genes: cef:CE2752 or cef:CE1989

6. Pyruvate:Ubiquinone Oxidoreductase, EC 1.2.5.1
   Ferricytochrome b1 + H2O + Pyruvate <=> Ferrocytochrome b1 + CO2 + Acetate + 2 H+  (cytosol)
   Genes: ccn:H924_10965

7. Acetyl-CoA:propanoate CoA-transferase, EC 2.8.3.1
   Propionate + Acetyl-CoA <=> Acetate + Propionyl-CoA  (cytosol)
   Genes: cdx:CDES_13945

8. D-Lactate Dehydrogenase, EC 1.1.1.28
   D-Lactate + NAD <=> NADH + Pyruvate + H+  (cytosol)
   Genes: mkn:MKAN_03965

9. L-Lactate Dehydrogenase (Ferricytochrome), EC 1.1.2.3
   2 Cytochrome c3+ + L-Lactate <=> Pyruvate + 2 H+ + 2 Cytochrome c2+  (cytosol)
   Genes: caz:CARG_00485

10. Glyoxalase Ii, EC 3.1.2.6
   (R)-S-Lactoylglutathione + H2O <=> GSH + H+ + D-Lactate  (cytosol)
   Genes: mrh:MycrhN_4148 or cef:CE1764 or crs:FQB35_06630 or haxi:HAALTHF_35130n or dca:Desca_2265

11. (R)-S-Lactoylglutathione methylglyoxal-lyase (isomerizing), EC 4.4.1.5
   (R)-S-Lactoylglutathione <=> 2-Oxopropanal + GSH  (cytosol)
   Genes: haxi:HAALTHF_01000n

12. Acetyl-CoA hydrolase, EC 3.1.2.1
   H2O + Acetyl-CoA => CoA + Acetate + H+  (cytosol)
   Genes: dat:HRM2_15970

13. Acylphosphatase, EC 3.6.1.7
   H2O + Acetylphosphate => Phosphate + Acetate + H+  (cytosol)
   Genes: cef:CE1973

Genes: cef:CE2231, cef:CE2752, cef:CE1989, ccn:H924_10965, mkn:MKAN_03965, mrh:MycrhN_4148, cef:CE1764, crs:FQB35_06630, haxi:HAALTHF_35130n, dca:Desca_2265, cgt:cgR_1633, haxi:HAALTHF_01000n, cdx:CDES_13945, caz:CARG_00485, dat:HRM2_15970, cef:CE1973, cef:CE1894, cyi:CBM981_0512

Subsystem: Pyruvate metabolism